Organism: Actinidia chinensis
Source: MapMan bin assignment (PLAZA 5.0)

Catalytic subunit REV3 (1):
Actinidia23644

Processivity subunit REV7 (1):
Actinidia35432

MapMan bin: DNA damage response > DNA repair polymerase activities > DNA polymerase zeta heterodimer
Identifier: 14.2.6
Parent bin: DNA damage response > DNA repair polymerase activities
Child terms with annotated genes: DNA damage response > DNA repair polymerase activities > DNA polymerase zeta heterodimer > catalytic subunit REV3 (1); DNA damage response > DNA repair polymerase activities > DNA polymerase zeta heterodimer > processivity subunit REV7 (1)
